A KEGG organism pathway
Organism: Naumovozyma castellii (Eukaryotes > Fungi > Ascomycetes > Saccharomycetes)
The steps and any description are KEGG's general ones. This genome's genes are matched to them by orthology.

## Reaction sequence 1
1. L-Glutamate => 4-Aminobutanoate. L-Glutamate <=> 4-Aminobutanoate + CO2 (R00261, EC 4.1.1.15). Catalysed by glutamate decarboxylase: NCAS0C00660 (NCAS_0C00660).
2. 4-Aminobutanoate <=> Succinate semialdehyde. 4-Aminobutanoate + 2-Oxoglutarate <=> Succinate semialdehyde + L-Glutamate (R01648, EC 2.6.1.19). Catalysed by 4-aminobutyrate aminotransferase / (S)-3-amino-2-methylpropionate transaminase: NCAS0A01920 (NCAS_0A01920).
3. Succinate semialdehyde => Succinate. Succinate semialdehyde + NAD+ + H2O <=> Succinate + NADH + H+ (R00713, EC 1.2.1.16). Catalysed by succinate-semialdehyde dehydrogenase / glutarate-semialdehyde dehydrogenase: NCAS0E01450 (NCAS_0E01450). Alternatively: Succinate semialdehyde + NADP+ + H2O <=> Succinate + NADPH + H+ (R00714, EC 1.2.1.16, 1.2.1.79). Catalysed by succinate-semialdehyde dehydrogenase / glutarate-semialdehyde dehydrogenase: NCAS0E01450.

## Further reactions
- Acetyl-CoA <=> Acetoacetyl-CoA. 2 Acetyl-CoA <=> CoA + Acetoacetyl-CoA (R00238, EC 2.3.1.9). Catalysed by acetyl-CoA C-acetyltransferase: NCAS0C02500 (NCAS_0C02500).
- Acetoacetyl-CoA + Acetyl-CoA => (S)-3-Hydroxy-3-methylglutaryl-CoA. (S)-3-Hydroxy-3-methylglutaryl-CoA + CoA <=> Acetyl-CoA + H2O + Acetoacetyl-CoA (R01978, EC 2.3.3.10). Catalysed by hydroxymethylglutaryl-CoA synthase: NCAS0C00150 (NCAS_0C00150).
- Pyruvate => (S)-2-Acetolactate. (S)-2-Acetolactate + CO2 <=> 2 Pyruvate (R00226, EC 2.2.1.6). Catalysed by acetolactate synthase I/II/III large subunit: NCAS0A04320 (NCAS_0A04320), NCAS0F01500 (NCAS_0F01500); acetolactate synthase I/III small subunit: NCAS0C04810 (NCAS_0C04810).
- (R)-Acetoin <=> (R,R)-Butane-2,3-diol. (R,R)-Butane-2,3-diol + NAD+ <=> (R)-Acetoin + NADH + H+ (R02946, EC 1.1.1.4). Catalysed by (R,R)-butanediol dehydrogenase / meso-butanediol dehydrogenase / diacetyl reductase: NCAS0A07660 (NCAS_0A07660), NCAS0A07670 (NCAS_0A07670).
- Diacetyl => (R)-Acetoin. (R)-Acetoin + NAD+ <=> Diacetyl + NADH + H+ (R02855, EC 1.1.1.303). Catalysed by (R,R)-butanediol dehydrogenase / meso-butanediol dehydrogenase / diacetyl reductase: NCAS0A07660, NCAS0A07670.
- meso-2,3-Butanediol <=> (S)-Acetoin. meso-2,3-Butanediol + NAD+ <=> (S)-Acetoin + NADH + H+ (R10504, EC 1.1.1.-). Catalysed by (R,R)-butanediol dehydrogenase / meso-butanediol dehydrogenase / diacetyl reductase: NCAS0A07660, NCAS0A07670.

The pathway described above: Butanoate metabolism - Naumovozyma castellii
KEGG pathway ncs00650
Class: Metabolism > Carbohydrate metabolism

## Modules complete in this genome
- GABA (gamma-Aminobutyrate) shunt (M00027)
